TRNA-queuosine biosynthesis in Gracilibacillus halotolerans

Class: tRNA modification. Proteins placed by automatic annotation (unreviewed entries).

Member: preQ1 synthase (EC 1.7.1.13). Genes: queF (GGQ92_001239, A0A841RLW7)
  7-aminomethyl-7-carbaguanine + 2 NADP(+) = 7-cyano-7-carbaguanine + 2 NADPH + 3 H(+) [RHEA:13409]
Member: tRNA-guanosine(34) preQ1 transglycosylase (EC 2.4.2.29). Genes: tgt (GGQ92_000686, A0A841RHG2)
  7-aminomethyl-7-carbaguanine + guanosine(34) in tRNA = 7-aminomethyl-7-carbaguanosine(34) in tRNA + guanine [RHEA:24104]
Member: S-adenosylmethionine:tRNA ribosyltransferase-isomerase (EC 2.4.99.17). Genes: queA (GGQ92_000687, A0A841RD79)
  7-aminomethyl-7-carbaguanosine(34) in tRNA + S-adenosyl-L-methionine = epoxyqueuosine(34) in tRNA + adenine + L-methionine + 2 H(+) [RHEA:32155]
